Solute transport > carrier-mediated transport > CPA superfamily > CPA-2 family > proton:potassium cation antiporter (KEA)
Setaria viridis, MapMan bin assignment (PLAZA 5.0)

Identifier: 24.2.8.2.2
Parent bin: Solute transport > carrier-mediated transport > CPA superfamily > CPA-2 family

Genes assigned to this bin (4):
- LOC117837540 (K(+) efflux antiporter 5)
- LOC117849470 (K(+) efflux antiporter 2, chloroplastic)
- LOC117851035 (K(+) efflux antiporter 3, chloroplastic)
- LOC117852634 (K(+) efflux antiporter 4)
